Organism: Sclerotinia sclerotiorum 1980 UF-70. Proteins placed by automatic annotation (unreviewed entries).

Member: very-long-chain (3R)-3-hydroxyacyl-CoA dehydratase (EC 4.2.1.134). Genes: SS1G_03177 (A7ECY8)
  a very-long-chain (3R)-3-hydroxyacyl-CoA = a very-long-chain (2E)-enoyl-CoA + H2O [RHEA:45812]

Pathway: fatty acid biosynthesis (lipid metabolism) in Sclerotinia sclerotiorum 1980 UF-70.
